Starch and sucrose metabolism - Myroides albus
KEGG pathway mals00500
Organism: Myroides albus (Prokaryotes > Bacteria > Bacteroidota > Myroides)
Genes are placed on KEGG's reference pathway by orthology. The organism may not use every step.
Class: Metabolism > Carbohydrate metabolism

Reactions
ADP-glucose => Amylose. ADP-glucose + Amylose <=> ADP + Amylose (R02421, EC 2.4.1.21). Catalysed by starch synthase: NWE55_06780.
D-Glucose 1-phosphate <=> D-Glucose 6-phosphate (R08639, EC 5.4.2.2). Catalysed by phosphoglucomutase: NWE55_02885.
D-Glucose 6-phosphate <=> D-Fructose 6-phosphate (R00771, EC 5.3.1.9). Catalysed by glucose-6-phosphate isomerase: pgi (NWE55_06660).
